Phosphatidylglycerol biosynthesis in Sula dactylatra

Class: Phospholipid metabolism. Proteins placed by automatic annotation (unreviewed entries).

Sub-pathway: phosphatidylglycerol from CDP-diacylglycerol
Step 1 of 2: CDP-diacylglycerol--glycerol-3-phosphate 1-phosphatidyltransferase (EC 2.7.8.5). Genes: Pgs1 (SULDAC_R00172, A0A851A7Q0)
  a CDP-1,2-diacyl-sn-glycerol + sn-glycerol 3-phosphate = a 1,2-diacyl-sn-glycero-3-phospho-(1'-sn-glycero-3'-phosphate) + CMP + H(+) [RHEA:12593]
